Ubiquinone biosynthesis in Roseospira visakhapatnamensis

Class: Cofactor biosynthesis. Proteins placed by automatic annotation (unreviewed entries).

Member: 4-hydroxybenzoate polyprenyltransferase (EC 2.5.1.39). Genes: ubiA (GGD89_003597, A0A7W6RH52)
  all-trans-octaprenyl diphosphate + 4-hydroxybenzoate = 4-hydroxy-3-(all-trans-octaprenyl)benzoate + diphosphate [RHEA:27782]
Member: 2-methoxy-6-polyprenyl-1,4-benzoquinol methylase (EC 2.1.1.201); demethylmenaquinone methyltransferase (EC 2.1.1.163). Genes: ubiE (GGD89_002077, A0A7W6RE89), ubiE (GGD89_002784, A0A7W6RES4)
  a 2-methoxy-6-(all-trans-polyprenyl)benzene-1,4-diol + S-adenosyl-L-methionine = a 5-methoxy-2-methyl-3-(all-trans-polyprenyl)benzene-1,4-diol + S-adenosyl-L-homocysteine + H(+) [RHEA:28286]
  a 2-demethylmenaquinol + S-adenosyl-L-methionine = a menaquinol + S-adenosyl-L-homocysteine + H(+) [RHEA:42640]
Member: 3-demethylubiquinol 3-O-methyltransferase (EC 2.1.1.64); 2-polyprenyl-6-hydroxyphenol methylase (EC 2.1.1.222). Genes: ubiG (GGD89_001240, A0A7W6RCX1)
  a 3-demethylubiquinol + S-adenosyl-L-methionine = a ubiquinol + S-adenosyl-L-homocysteine + H(+) [RHEA:44380]
  a 3-(all-trans-polyprenyl)benzene-1,2-diol + S-adenosyl-L-methionine = a 2-methoxy-6-(all-trans-polyprenyl)phenol + S-adenosyl-L-homocysteine + H(+) [RHEA:31411]
Member: 3-demethoxyubiquinol 3-hydroxylase (EC 1.14.99.60). Genes: coq7 (GGD89_000694, A0A7W6W8Q9)
  a 5-methoxy-2-methyl-3-(all-trans-polyprenyl)benzene-1,4-diol + AH2 + O2 = a 3-demethylubiquinol + A + H2O [RHEA:50908]
Other members. Genes: GGD89_002074 (A0A7W6REH1), GGD89_002783 (A0A7W6REW3), ubiU (GGD89_000363, A0A7W6W8T6)
